# RECEPTOR_LIKE_CYTOPLASMIC_KINASE_II_PPC:1.16.1

Organism: Gossypium arboreum
Source: PlantGSEA

PPC:1.16.1 Receptor Like Cytoplasmic Kinase II

Genes (12):
- Cotton_A_00358
- Cotton_A_02104
- Cotton_A_02471
- Cotton_A_08180
- Cotton_A_10103
- Cotton_A_12256
- Cotton_A_12907
- Cotton_A_19643
- Cotton_A_20951
- Cotton_A_29019
- Cotton_A_30036
- Cotton_A_31561
